Organism: Durio zibethinus
Source: MapMan bin assignment (PLAZA 5.0)

Subgroup 1 (2):
Duzib150G1052, Duzib150G1653

Subgroup 2 (5):
Duzib192G0559, Duzib192G0582, Duzib192G0759, Duzib192G1003, Duzib235G0114

Subgroup 3 (12):
Duzib128G1547, Duzib264G0549, Duzib116G0906, Duzib147G1102, Duzib147G1321, Duzib116G0541, Duzib116G0413, Duzib093G0939, Duzib116G0696, Duzib093G1197, Duzib128G0787, Duzib093G2070

Subgroup 4 (6):
Duzib114G0874, Duzib133G1407, Duzib235G0085, Duzib128G1776, Duzib138G0504, Duzib106G0841

MapMan bin: Lipid metabolism > lipid degradation > phospholipase activities > phospholipase A2 activities
Identifier: 5.7.2.2
Parent bin: Lipid metabolism > lipid degradation > phospholipase activities
Child terms with annotated genes: Lipid metabolism > lipid degradation > phospholipase activities > phospholipase A2 activities > phospholipase A2 (sPLA2) (2); Lipid metabolism > lipid degradation > phospholipase activities > phospholipase A2 activities > phospholipase A2 (pPLA2-I) (5); Lipid metabolism > lipid degradation > phospholipase activities > phospholipase A2 activities > phospholipase A2 (pPLA2-II) (12); Lipid metabolism > lipid degradation > phospholipase activities > phospholipase A2 activities > phospholipase A2 (pPLA2-III) (6)
